Reactions with no subsystem in Janthinobacterium sp. B9-8 (part 2 of 2)
Subsystem of KBase model GCF_000969645.2, a genome-scale metabolic model of Janthinobacterium sp. B9-8. It holds 214 reactions and 191 genes.

103. 4-methyl-3-hydroxy-hexanoyl-ACP hydro-lyase, EC 4.2.1.0
   4-methyl-3-hydroxy-hexanoyl-ACP => H2O + 4-methyl-trans-hex-2-enoyl-ACP  (cytosol)

104. 4-methyl-trans-hex-2-enoyl-ACP:NAD+ oxidoreductase (A-specific), EC 1.3.1.0
   NADH + H+ + 4-methyl-trans-hex-2-enoyl-ACP => NAD + 4-methyl-hexanoyl-ACP  (cytosol)
   Genes: VN23_RS16410 and VN23_RS00645

105. 4-methyl-hexanoyl-ACP:malonyl-[acyl-carrier-protein] C-acyltransferase (decarboxylating), EC 2.3.1.0
   Malonyl-acyl-carrierprotein- + 4-methyl-hexanoyl-ACP => CO2 + ACP + 6-methyl-3-oxo-octanoyl-ACP  (cytosol)
   Genes: VN23_RS14905 and VN23_RS14925

106. 6-methyl-3-oxo-octanoyl-ACP:NADP+ oxidoreductase, EC 1.1.1.0
   NADPH + H+ + 6-methyl-3-oxo-octanoyl-ACP <=> NADP + 6-methyl-3-hydroxy-octanoyl-ACP  (cytosol)
   Genes: VN23_RS01220 and VN23_RS08480 and VN23_RS14915 and VN23_RS07445 and VN23_RS09705

107. 6-methyl-3-hydroxy-octanoyl-ACP hydro-lyase, EC 4.2.1.0
   6-methyl-3-hydroxy-octanoyl-ACP => H2O + 6-methyl-trans-oct-2-enoyl-ACP  (cytosol)

108. 6-methyl-trans-oct-2-enoyl-ACP:NAD+ oxidoreductase (A-specific), EC 1.3.1.0
   NADH + H+ + 6-methyl-trans-oct-2-enoyl-ACP => NAD + 6-methyl-octanoyl-ACP  (cytosol)
   Genes: VN23_RS16410 and VN23_RS00645

109. 6-methyl-octanoyl-ACP:malonyl-[acyl-carrier-protein] C-acyltransferase (decarboxylating), EC 2.3.1.0
   Malonyl-acyl-carrierprotein- + 6-methyl-octanoyl-ACP => CO2 + ACP + 8-methyl-3-oxo-decanoyl-ACP  (cytosol)
   Genes: VN23_RS14905 and VN23_RS14925

110. 8-methyl-3-oxo-decanoyl-ACP:NADP+ oxidoreductase, EC 1.1.1.0
   NADPH + H+ + 8-methyl-3-oxo-decanoyl-ACP <=> NADP + 8-methyl-3-hydroxy-decanoyl-ACP  (cytosol)
   Genes: VN23_RS01220 and VN23_RS08480 and VN23_RS14915 and VN23_RS07445 and VN23_RS09705

111. 8-methyl-3-hydroxy-decanoyl-ACP hydro-lyase, EC 4.2.1.0
   8-methyl-3-hydroxy-decanoyl-ACP => H2O + 8-methyl-trans-dec-2-enoyl-ACP  (cytosol)

112. 8-methyl-trans-dec-2-enoyl-ACP:NAD+ oxidoreductase (A-specific), EC 1.3.1.0
   NADH + H+ + 8-methyl-trans-dec-2-enoyl-ACP => NAD + 8-methyl-decanoyl-ACP  (cytosol)
   Genes: VN23_RS16410 and VN23_RS00645

113. 8-methyl-decanoyl-ACP:malonyl-[acyl-carrier-protein] C-acyltransferase (decarboxylating), EC 2.3.1.0
   Malonyl-acyl-carrierprotein- + 8-methyl-decanoyl-ACP => CO2 + ACP + 10-methyl-3-oxo-dodecanoyl-ACP  (cytosol)
   Genes: VN23_RS14905 and VN23_RS14925

114. 10-methyl-3-oxo-dodecanoyl-ACP:NADP+ oxidoreductase, EC 1.1.1.0
   NADPH + H+ + 10-methyl-3-oxo-dodecanoyl-ACP <=> NADP + 10-methyl-3-hydroxy-dodecanoyl-ACP  (cytosol)
   Genes: VN23_RS01220 and VN23_RS08480 and VN23_RS14915 and VN23_RS07445 and VN23_RS09705

115. 10-methyl-3-hydroxy-dodecanoyl-ACP hydro-lyase, EC 4.2.1.0
   10-methyl-3-hydroxy-dodecanoyl-ACP => H2O + 10-methyl-trans-dodec-2-enoyl-ACP  (cytosol)

116. 10-methyl-trans-dodec-2-enoyl-ACP:NAD+ oxidoreductase (A-specific), EC 1.3.1.0
   NADH + H+ + 10-methyl-trans-dodec-2-enoyl-ACP => NAD + 10-methyl-dodecanoyl-ACP  (cytosol)
   Genes: VN23_RS16410 and VN23_RS00645

117. 10-methyl-dodecanoyl-ACP:malonyl-[acyl-carrier-protein] C-acyltransferase (decarboxylating), EC 2.3.1.0
   Malonyl-acyl-carrierprotein- + 10-methyl-dodecanoyl-ACP => CO2 + ACP + 12-methyl-3-oxo-tetra-decanoyl-ACP  (cytosol)
   Genes: VN23_RS14905 and VN23_RS14925

118. 12-methyl-3-oxo-tetra-decanoyl-ACP:NADP+ oxidoreductase, EC 1.1.1.0
   NADPH + H+ + 12-methyl-3-oxo-tetra-decanoyl-ACP <=> NADP + 12-methyl-3-hydroxy-tetra-decanoyl-ACP  (cytosol)
   Genes: VN23_RS01220 and VN23_RS08480 and VN23_RS14915 and VN23_RS07445 and VN23_RS09705

119. 12-methyl-3-hydroxy-tetra-decanoyl-ACP hydro-lyase, EC 4.2.1.0
   12-methyl-3-hydroxy-tetra-decanoyl-ACP => H2O + 12-methyl-trans-tetra-dec-2-enoyl-ACP  (cytosol)

120. 12-methyl-trans-tetra-dec-2-enoyl-ACP:NAD+ oxidoreductase (A-specific), EC 1.3.1.0
   NADH + H+ + 12-methyl-trans-tetra-dec-2-enoyl-ACP => NAD + 12-methyl-tetra-decanoyl-ACP  (cytosol)
   Genes: VN23_RS16410 and VN23_RS00645

121. 12-methyl-tetra-decanoyl-ACP:malonyl-[acyl-carrier-protein] C-acyltransferase (decarboxylating), EC 2.3.1.0
   Malonyl-acyl-carrierprotein- + 12-methyl-tetra-decanoyl-ACP => CO2 + ACP + 14-methyl-3-oxo-hexa-decanoyl-ACP  (cytosol)
   Genes: VN23_RS14905 and VN23_RS14925

122. 14-methyl-3-oxo-hexa-decanoyl-ACP:NADP+ oxidoreductase, EC 1.1.1.0
   NADPH + H+ + 14-methyl-3-oxo-hexa-decanoyl-ACP <=> NADP + 14-methyl-3-hydroxy-hexa-decanoyl-ACP  (cytosol)
   Genes: VN23_RS01220 and VN23_RS08480 and VN23_RS14915 and VN23_RS07445 and VN23_RS09705

123. 14-methyl-3-hydroxy-hexa-decanoyl-ACP hydro-lyase, EC 4.2.1.0
   14-methyl-3-hydroxy-hexa-decanoyl-ACP => H2O + 14-methyl-trans-hexa-dec-2-enoyl-ACP  (cytosol)

124. 14-methyl-trans-hexa-dec-2-enoyl-ACP:NAD+ oxidoreductase (A-specific), EC 1.3.1.0
   NADH + H+ + 14-methyl-trans-hexa-dec-2-enoyl-ACP => NAD + 14-methyl-hexa-decanoyl-ACP  (cytosol)
   Genes: VN23_RS16410 and VN23_RS00645

125. anteisoheptadecanoyl-lipoteichoic acid synthesis (n=24), linked, N-acetylglucosamine substituted, EC 2.7.8.-
   24 UDP-N-acetylglucosamine + Anteisoheptadecanoyllipoteichoic acid (n=24), linked, unsubstituted <=> 24 UDP + Anteisoheptadecanoyllipoteichoic acid (n=24), linked, N-acetyl-D-glucosamine  (cytosol)
   Genes: VN23_RS20300

126. citrate hydroxymutase, EC 4.2.1.3
   Citrate <=> Isocitrate  (cytosol)
   Genes: VN23_RS06130

127. DNA replication
   => DNA replication  (cytosol)
   Genes: VN23_RS20430 and VN23_RS18955 and VN23_RS03215 and VN23_RS09575 and VN23_RS04265 and VN23_RS18965 and VN23_RS17705 and VN23_RS14240 and VN23_RS18960 and VN23_RS00660 and VN23_RS17805 and VN23_RS13640 and VN23_RS03650 and VN23_RS06160 and VN23_RS20895 and VN23_RS13875 and VN23_RS14790

128. rxn12008, EC 2.5.1.-
   Isopentenyldiphosphate + all-trans-Heptaprenyl diphosphate => PPi + H+ + Farnesylfarnesylgeraniol  (cytosol)
   Genes: VN23_RS14585

129. aminopeptidase, EC 3.4.13.18
   H2O + gly-asp-L <=> Glycine + L-Aspartate  (cytosol)
   Genes: VN23_RS07920 or VN23_RS21010 or VN23_RS09600 or VN23_RS11795

130. Gly-Phe aminopeptidase, EC 3.4.11.2
   H2O + Gly-Phe <=> Glycine + L-Phenylalanine  (cytosol)
   Genes: VN23_RS07920 or VN23_RS21010 or VN23_RS09600 or VN23_RS11795

131. aminopeptidase, EC 3.4.13.18
   H2O + L-alanylglycine <=> Glycine + L-Alanine  (cytosol)
   Genes: VN23_RS07920 or VN23_RS21010 or VN23_RS09600 or VN23_RS11795

132. Gly-Try aminopeptidase, EC 3.4.11.2
   H2O + Gly-Tyr <=> Glycine + L-Tyrosine  (cytosol)
   Genes: VN23_RS07920 or VN23_RS21010 or VN23_RS09600 or VN23_RS11795

133. aminopeptidase, EC 3.4.13.18
   H2O + Gly-Gln <=> Glycine + L-Glutamine  (cytosol)
   Genes: VN23_RS07920 or VN23_RS21010 or VN23_RS09600 or VN23_RS11795

134. Gly-Cys aminopeptidase, EC 3.4.11.2
   H2O + Gly-Cys <=> Glycine + L-Cysteine  (cytosol)
   Genes: VN23_RS07920 or VN23_RS21010 or VN23_RS09600 or VN23_RS11795

135. methionyl aminopeptidase
   H2O + gly-glu-L <=> L-Glutamate + Glycine  (cytosol)
   Genes: VN23_RS07920 or VN23_RS21010 or VN23_RS09600 or VN23_RS11795

136. 10-Formyltetrahydrofolate:L-glutamate ligase (ADP-forming), EC 6.3.2.12, 6.3.2.17
   ATP + L-Glutamate + 10-Formyltetrahydrofolate => ADP + Phosphate + H+ + 10-Formyl-THF-L-glutamate  (cytosol)
   Genes: VN23_RS06805

137. methionyl aminopeptidase
   H2O + ala-L-glu-L <=> L-Glutamate + L-Alanine  (cytosol)
   Genes: VN23_RS07920 or VN23_RS21010 or VN23_RS09600 or VN23_RS11795

138. 4-Hydroxy-L-glutamate:2-oxoglutarate aminotransferase, EC 2.6.1.23
   2-Oxoglutarate + 4-Hydroxy-L-glutamate <=> L-Glutamate + 4-Hydroxy-2-oxoglutarate  (cytosol)
   Genes: VN23_RS11440 and VN23_RS06635 and VN23_RS14650 and VN23_RS07330 and VN23_RS00965 and VN23_RS09435 and VN23_RS20690

139. gamma-glutamyltranspeptidase family protein, EC 2.3.2.2
   L-Glutamate + H+ + L-3-Cyanoalanine => H2O + CO2 + gamma-Glutamyl-3-aminopropiononitrile  (cytosol)
   Genes: VN23_RS04495

140. methionyl aminopeptidase
   H2O + ala-L-Thr-L <=> L-Alanine + L-Threonine  (cytosol)
   Genes: VN23_RS07920 or VN23_RS21010 or VN23_RS09600 or VN23_RS11795

141. aminopeptidase, EC 3.4.13.18
   H2O + Ala-Gln <=> L-Alanine + L-Glutamine  (cytosol)
   Genes: VN23_RS07920 or VN23_RS21010 or VN23_RS09600 or VN23_RS11795

142. aminopeptidase, EC 3.4.13.18
   H2O + ala-L-asp-L <=> L-Alanine + L-Aspartate  (cytosol)
   Genes: VN23_RS07920 or VN23_RS21010 or VN23_RS09600 or VN23_RS11795

143. aminopeptidase, EC 3.4.13.18
   H2O + Ala-His <=> L-Alanine + L-Histidine  (cytosol)
   Genes: VN23_RS07920 or VN23_RS21010 or VN23_RS09600 or VN23_RS11795

144. methionyl aminopeptidase
   H2O + H+ + met-L-ala-L <=> L-Alanine + L-Methionine  (cytosol)
   Genes: VN23_RS07920 or VN23_RS21010 or VN23_RS09600 or VN23_RS11795

145. aminopeptidase, EC 3.4.13.18
   H2O + Gly-Met <=> Glycine + L-Methionine  (cytosol)
   Genes: VN23_RS07920 or VN23_RS21010 or VN23_RS09600 or VN23_RS11795

146. Gly-Leu aminopeptidase, EC 3.4.11.2
   H2O + Gly-Leu <=> Glycine + L-Leucine  (cytosol)
   Genes: VN23_RS07920 or VN23_RS21010 or VN23_RS09600 or VN23_RS11795

147. methionyl aminopeptidase
   H2O + gly-asn-L <=> Glycine + L-Asparagine  (cytosol)
   Genes: VN23_RS07920 or VN23_RS21010 or VN23_RS09600 or VN23_RS11795

148. L-phenylalanine,tetrahydrobiopterin:oxygen oxidoreductase(4-hydroxylating), EC 1.14.16.1
   O2 + L-Phenylalanine + Tetrahydrobiopterin => L-Tyrosine + 4a-Hydroxytetrahydrobiopterin  (cytosol)
   Genes: VN23_RS08240

149. 4a-hydroxytetrahydrobiopterin hydro-lyase, EC 4.2.1.96
   4a-Hydroxytetrahydrobiopterin <=> H2O + Dihydrobiopterin  (cytosol)
   Genes: VN23_RS13265

150. NAD kinase (dTTP), EC 2.7.1.23
   NAD + TTP <=> NADP + H+ + dTDP  (cytosol)
   Genes: VN23_RS08810

151. palmitoyl-lipoteichoic acid synthesis (n=24), linked, N-acetylglucosamine substituted, EC 2.7.8.-
   24 UDP-N-acetylglucosamine + Palmitoyllipoteichoic acid (n=24), linked, unsubstituted <=> 24 UDP + Palmitoyllipoteichoic acid (n=24), linked, N-acetyl-D-glucosamine  (cytosol)
   Genes: VN23_RS20300

152. methionyl aminopeptidase
   H2O + gly-pro-L => Glycine + L-Proline  (cytosol)
   Genes: VN23_RS07920 or VN23_RS21010 or VN23_RS09600 or VN23_RS11795

153. FACOAL150(anteiso), EC 6.2.1.3
   ATP + CoA + fa4 => PPi + AMP + fa4coa  (cytosol)
   Genes: VN23_RS00685 and VN23_RS04400

154. anteisopentadecanoyl-lipoteichoic acid synthesis (n=24), linked, N-acetylglucosamine substituted, EC 2.7.8.-
   24 UDP-N-acetylglucosamine + Anteisopentadecanoyllipoteichoic acid (n=24), linked, unsubstituted <=> 24 UDP + Anteisopentadecanoyllipoteichoic acid (n=24), linked, N-acetyl-D-glucosamine  (cytosol)
   Genes: VN23_RS20300

155. NCAIR synthetase and NCAIR mutase
   ATP + H2CO3 + AIR => ADP + Phosphate + H+ + 5'-Phosphoribosyl-4-carboxy-5-aminoimidazole  (cytosol)
   Genes: VN23_RS16370 and VN23_RS16360

156. 14-methyl-trans-pentadec-2-enoyl-ACP:NAD+ oxidoreductase (A-specific), EC 1.3.1.0
   NADH + H+ + 14-methyl-trans-pentadec-2-enoyl-ACP => NAD + 14-methyl-pentadecanoyl-ACP  (cytosol)
   Genes: VN23_RS16410 and VN23_RS00645

157. 4-amino-5-hydroxymethyl-2-methylpyrimidine synthetase
   H2O + AIR <=> 0.5 O2 + Phosphate + H+ + Glycolaldehyde + Toxopyrimidine  (cytosol)
   Genes: VN23_RS20185

158. Acetyl-CoA:carbon-dioxide ligase (ADP-forming), EC 6.4.1.2
   Acetyl-CoA + Carboxybiotin-carboxyl-carrier protein => Malonyl-CoA + Holo-[carboxylase]  (cytosol)
   Genes: VN23_RS06810 and VN23_RS08510

159. 10-methyl-trans-undec-2-enoyl-ACP:NAD+ oxidoreductase (A-specific), EC 1.3.1.0
   NADH + H+ + 10-methyl-trans-undec-2-enoyl-ACP => NAD + 10-methyl-undecanoyl-ACP  (cytosol)
   Genes: VN23_RS16410 and VN23_RS00645

160. 10-methyl-undecanoyl-ACP:malonyl-[acyl-carrier-protein] C-acyltransferase (decarboxylating), EC 2.3.1.0
   Malonyl-acyl-carrierprotein- + 10-methyl-undecanoyl-ACP => CO2 + ACP + 12-methyl-3-oxo-tridecanoyl-ACP  (cytosol)
   Genes: VN23_RS14905 and VN23_RS14925

161. 12-methyl-3-oxo-tridecanoyl-ACP:NADP+ oxidoreductase, EC 1.1.1.0
   NADPH + H+ + 12-methyl-3-oxo-tridecanoyl-ACP <=> NADP + 12-methyl-3-hydroxy-tridecanoyl-ACP  (cytosol)
   Genes: VN23_RS01220 and VN23_RS08480 and VN23_RS14915 and VN23_RS07445 and VN23_RS09705

162. 6-methyl-trans-hept-2-enoyl-ACP:NAD+ oxidoreductase (A-specific), EC 1.3.1.0
   NADH + H+ + 6-methyl-trans-hept-2-enoyl-ACP => NAD + 6-methyl-heptanoyl-ACP  (cytosol)
   Genes: VN23_RS16410 and VN23_RS00645

163. 6-methyl-heptanoyl-ACP:malonyl-[acyl-carrier-protein] C-acyltransferase (decarboxylating), EC 2.3.1.0
   Malonyl-acyl-carrierprotein- + 6-methyl-heptanoyl-ACP => CO2 + ACP + 8-methyl-3-oxo-nonanoyl-ACP  (cytosol)
   Genes: VN23_RS14905 and VN23_RS14925

164. 8-methyl-3-oxo-nonanoyl-ACP:NADP+ oxidoreductase, EC 1.1.1.0
   NADPH + H+ + 8-methyl-3-oxo-nonanoyl-ACP <=> NADP + 8-methyl-3-hydroxy-nonanoyl-ACP  (cytosol)
   Genes: VN23_RS01220 and VN23_RS08480 and VN23_RS14915 and VN23_RS07445 and VN23_RS09705

165. guanylate kinase (GMP:dATP)
   H+ + dATP + GMP <=> GDP + dADP  (cytosol)
   Genes: VN23_RS01490

166. RNA transcription
   => RNA transcription  (cytosol)
   Genes: VN23_RS15960 and VN23_RS15575 and VN23_RS15330 and VN23_RS18950 and VN23_RS04410 and VN23_RS20435 and VN23_RS04945 and VN23_RS15415 and VN23_RS15580

167. Ferrocytochrome-c:oxygen oxidoreductase, EC 1.7.2.1, 1.9.3.1
   O2 + 4 H+ + 4 Cytochrome c2+ <=> 2 H2O + 4 Cytochrome c3+  (cytosol)
   Genes: VN23_RS16675 or VN23_RS05015 or VN23_RS16680 or VN23_RS05020 or VN23_RS05025 or VN23_RS16690

168. aldehyde dehydrogenase (aminoacetaldehyde, NAD)
   H2O + NAD + Aminoacetaldehyde => NADH + Glycine + 2 H+  (cytosol)
   Genes: VN23_RS14025 and VN23_RS00230

169. aminopeptidase, EC 3.4.13.18
   H2O + Ala-Leu => L-Alanine + L-Leucine  (cytosol)
   Genes: VN23_RS07920 or VN23_RS21010 or VN23_RS09600 or VN23_RS11795

170. FACOAL170(anteiso), EC 6.2.1.3
   ATP + CoA + fa12 => PPi + AMP + fa12coa  (cytosol)
   Genes: VN23_RS00685 and VN23_RS04400

171. 2-octaprenyl-6-methoxyphenol hydroxylase
   O2 + 2-Octaprenyl-6-methoxyphenol => H2O + 2-Octaprenyl-6-methoxy-1,4-benzoquinone  (cytosol)
   Genes: VN23_RS01655

172. Protein biosynthesis
   => Protein biosynthesis  (cytosol)
   Genes: VN23_RS06865 and VN23_RS15665 and VN23_RS15420 and VN23_RS05240 and VN23_RS14580 and VN23_RS13735 and VN23_RS14415 and VN23_RS15515 and VN23_RS02850 and VN23_RS15455 and VN23_RS15410 and VN23_RS15570 and VN23_RS12945 and VN23_RS04630 and VN23_RS15500 and VN23_RS15505 and VN23_RS05910 and VN23_RS12955 and VN23_RS15565 and VN23_RS06475 and VN23_RS15465 and VN23_RS15520 and VN23_RS19175 and VN23_RS15540 and VN23_RS15785 and VN23_RS16375 and VN23_RS15425 and VN23_RS12950 and VN23_RS15550 and VN23_RS15430 and VN23_RS04245 and VN23_RS13895 and VN23_RS06855 and VN23_RS15470 and VN23_RS08505 and VN23_RS15535 and VN23_RS15490 and VN23_RS15790 and VN23_RS14575 and VN23_RS20720 and VN23_RS15590 and VN23_RS15325 and VN23_RS15460 and VN23_RS03565 and VN23_RS15435 and VN23_RS15795 and VN23_RS14420 and VN23_RS21065 and VN23_RS09760 and VN23_RS19805 and VN23_RS15530 and VN23_RS15525 and VN23_RS14935 and VN23_RS14780 and VN23_RS15475 and VN23_RS05050 and VN23_RS15595 and VN23_RS14870 and VN23_RS15485 and VN23_RS07580 and VN23_RS15340 and VN23_RS12970 and VN23_RS04430 and VN23_RS03330 and VN23_RS15450 and VN23_RS15545 and VN23_RS00015 and VN23_RS15495 and VN23_RS12960 and VN23_RS15480 and VN23_RS15585 and VN23_RS15510 and VN23_RS07695 and VN23_RS19185 and VN23_RS15125 and VN23_RS06870 and VN23_RS20420

173. ATP:D-fructose 6-phosphotransferase, EC 2.7.1.1, 2.7.1.4
   ATP + D-Fructose <=> ADP + H+ + D-fructose-6-phosphate  (cytosol)
   Genes: VN23_RS02075

174. D-glucose-6-phosphate aldose-ketose-isomerase, EC 5.3.1.9
   D-glucose-6-phosphate <=> D-fructose-6-phosphate  (cytosol)
   Genes: VN23_RS13800 and VN23_RS00835

175. 2-Acetolactate methylmutase, EC 5.4.99.3
   ALCTT <=> 2-Oxo-3-hydroxyisovalerate  (cytosol)
   Genes: VN23_RS19315

176. 3-Oxooctodecanoyl-ACP:malonyl-[acyl-carrier-protein] C-acyltransferase (decarboxylating), EC 2.3.1.0
   hexadecanoyl-acp + Malonyl-acyl-carrierprotein- => CO2 + ACP + 3-Oxooctodecanoyl-ACP  (cytosol)
   Genes: VN23_RS14905 and VN23_RS14925

177. 3-Hydroxyoctodecanoyl-ACP:NADP+ oxidoreductase, EC 1.1.1.0
   NADPH + H+ + 3-Oxooctodecanoyl-ACP <=> NADP + 3-Hydroxyoctodecanoyl-ACP  (cytosol)
   Genes: VN23_RS01220 and VN23_RS08480 and VN23_RS14915 and VN23_RS07445 and VN23_RS09705

178. isopentadecanoyl-lipoteichoic acid synthesis (n=24), linked, N-acetylglucosamine substituted, EC 2.7.8.-
   24 UDP-N-acetylglucosamine + Isopentadecanoyllipoteichoic acid (n=24), linked, unsubstituted <=> 24 UDP + Isopentadecanoyllipoteichoic acid (n=24), linked, N-acetyl-D-glucosamine  (cytosol)
   Genes: VN23_RS20300

179. rxn04132
   H2O + 5-Hydroxyisourate => CO2 + H+ + (R)-Allantoin  (cytosol)

180. isoheptadecanoyl-lipoteichoic acid synthesis (n=24), linked, N-acetylglucosamine substituted, EC 2.7.8.-
   24 UDP-N-acetylglucosamine + Isoheptadecanoyllipoteichoic acid (n=24), linked, unsubstituted <=> 24 UDP + Isoheptadecanoyllipoteichoic acid (n=24), linked, N-acetyl-D-glucosamine  (cytosol)
   Genes: VN23_RS20300

181. FACOAL140(ISO), EC 6.2.1.3
   ATP + CoA + fa1 => PPi + AMP + fa1coa  (cytosol)
   Genes: VN23_RS00685 and VN23_RS04400

182. Nitrous-oxide:(acceptor) oxidoreductase (NO-forming), EC 1.7.99.7
   Quinol + 2 NO <=> H2O + Chinone + Nitrous oxide  (cytosol)
   Genes: VN23_RS02350

183. 4-methyl-trans-pent-2-enoyl-ACP:NAD+ oxidoreductase (A-specific), EC 1.3.1.0
   NADH + H+ + 4-methyl-trans-pent-2-enoyl-ACP => NAD + 4-methyl-pentanoyl-ACP  (cytosol)
   Genes: VN23_RS16410 and VN23_RS00645

184. 4-methyl-pentanoyl-ACP:malonyl-[acyl-carrier-protein] C-acyltransferase (decarboxylating), EC 2.3.1.0
   Malonyl-acyl-carrierprotein- + 4-methyl-pentanoyl-ACP => CO2 + ACP + 6-methyl-3-oxo-heptanoyl-ACP  (cytosol)
   Genes: VN23_RS14905 and VN23_RS14925

185. 6-methyl-3-oxo-heptanoyl-ACP:NADP+ oxidoreductase, EC 1.1.1.0
   NADPH + H+ + 6-methyl-3-oxo-heptanoyl-ACP <=> NADP + 6-methyl-3-hydroxy-heptanoyl-ACP  (cytosol)
   Genes: VN23_RS01220 and VN23_RS08480 and VN23_RS14915 and VN23_RS07445 and VN23_RS09705

186. 12-methyl-trans-tridec-2-enoyl-ACP:NAD+ oxidoreductase (A-specific), EC 1.3.1.0
   NADH + H+ + 12-methyl-trans-tridec-2-enoyl-ACP => NAD + 12-methyl-tridecanoyl-ACP  (cytosol)
   Genes: VN23_RS16410 and VN23_RS00645

187. 12-methyl-tridecanoyl-ACP:malonyl-[acyl-carrier-protein] C-acyltransferase (decarboxylating), EC 2.3.1.0
   Malonyl-acyl-carrierprotein- + 12-methyl-tridecanoyl-ACP => CO2 + ACP + 14-methyl-3-oxo-pentadecanoyl-ACP  (cytosol)
   Genes: VN23_RS14905 and VN23_RS14925

188. 14-methyl-3-oxo-pentadecanoyl-ACP:NADP+ oxidoreductase, EC 1.1.1.0
   NADPH + H+ + 14-methyl-3-oxo-pentadecanoyl-ACP <=> NADP + 14-methyl-3-hydroxy-pentadecanoyl-ACP  (cytosol)
   Genes: VN23_RS01220 and VN23_RS08480 and VN23_RS14915 and VN23_RS07445 and VN23_RS09705

189. Glycerone phosphate phosphohydrolase (alkaline optimum), EC 3.1.3.1, 3.1.3.2
   H2O + Glycerone-phosphate => Phosphate + Glycerone  (cytosol)
   Genes: VN23_RS12075 and VN23_RS12080 and VN23_RS14840 and VN23_RS10480

190. glycerol-3-phosphate: acyl-coa acyltransferase (16:0), EC 2.3.1.15
   H+ + Glycerol-3-phosphate + Palmitoyl-CoA => CoA + 1-hexadecanoyl-sn-glycerol 3-phosphate  (cytosol)
   Genes: VN23_RS14930 and VN23_RS03065

191. palmitoyl-1-acylglycerol-3-phosphate O-acyltransferase, EC 2.3.1.51
   Palmitoyl-CoA + 1-hexadecanoyl-sn-glycerol 3-phosphate => CoA + 1,2-dihexadecanoyl-sn-glycerol 3-phosphate  (cytosol)
   Genes: VN23_RS20730 and VN23_RS19195 and VN23_RS11300 and VN23_RS15395 and VN23_RS05315

192. FACOAL170(ISO), EC 6.2.1.3
   ATP + CoA + fa11 => PPi + AMP + fa11coa  (cytosol)
   Genes: VN23_RS00685 and VN23_RS04400

193. stearoyl-lipoteichoic acid synthesis (n=24), linked, N-acetylglucosamine substituted, EC 2.7.8.-
   24 UDP-N-acetylglucosamine + Stearoyllipoteichoic acid (n=24), linked, unsubstituted <=> 24 UDP + Stearoyllipoteichoic acid (n=24), linked, N-acetyl-D-glucosamine  (cytosol)
   Genes: VN23_RS20300

194. FACOAL150(ISO), EC 6.2.1.3
   ATP + CoA + fa3 => PPi + AMP + fa3coa  (cytosol)
   Genes: VN23_RS00685 and VN23_RS04400

195. Dihydrolipoamide:NAD+ oxidoreductase, EC 1.8.1.4
   NAD + Dihydrolipoamide <=> NADH + H+ + Lipoamide  (cytosol)
   Genes: VN23_RS10055 or VN23_RS00820

196. isohexadecanoyl-lipoteichoic acid synthesis (n=24), linked, N-acetylglucosamine substituted, EC 2.7.8.-
   24 UDP-N-acetylglucosamine + Isohexadecanoyllipoteichoic acid (n=24), linked, unsubstituted <=> 24 UDP + Isohexadecanoyllipoteichoic acid (n=24), linked, N-acetyl-D-glucosamine  (cytosol)
   Genes: VN23_RS20300

197. 8-methyl-trans-non-2-enoyl-ACP:NAD+ oxidoreductase (A-specific), EC 1.3.1.0
   NADH + H+ + 8-methyl-trans-non-2-enoyl-ACP => NAD + 8-methyl-nonanoyl-ACP  (cytosol)
   Genes: VN23_RS16410 and VN23_RS00645

198. 8-methyl-nonanoyl-ACP:malonyl-[acyl-carrier-protein] C-acyltransferase (decarboxylating), EC 2.3.1.0
   Malonyl-acyl-carrierprotein- + 8-methyl-nonanoyl-ACP => CO2 + ACP + 10-methyl-3-oxo-undecanoyl-ACP  (cytosol)
   Genes: VN23_RS14905 and VN23_RS14925

199. 10-methyl-3-oxo-undecanoyl-ACP:NADP+ oxidoreductase, EC 1.1.1.0
   NADPH + H+ + 10-methyl-3-oxo-undecanoyl-ACP <=> NADP + 10-methyl-3-hydroxy-undecanoyl-ACP  (cytosol)
   Genes: VN23_RS01220 and VN23_RS08480 and VN23_RS14915 and VN23_RS07445 and VN23_RS09705

200. 1,4-alpha-glucan-branching enzyme
   Phosphate + Glycogen <=> Glucose-1-phosphate + glycogen(n-1)  (cytosol)
   Genes: VN23_RS10515

201. rxn04133
   H2O + 5-Hydroxyisourate => CO2 + H+ + Allantoin  (cytosol)

202. myristoyl-lipoteichoic acid synthesis (n=24), linked, N-acetylglucosamine substituted, EC 2.7.8.-
   24 UDP-N-acetylglucosamine + Myristoyllipoteichoic acid (n=24), linked, unsubstituted <=> 24 UDP + Myristoyllipoteichoic acid (n=24), linked, N-acetyl-D-glucosamine  (cytosol)
   Genes: VN23_RS20300

203. protein-dithiol:NADP+ oxidoreductase, EC 1.8.1.8
   NADP + Protein dithiol <=> NADPH + H+ + Protein disulfide  (cytosol)
   Genes: VN23_RS02365 and VN23_RS14770 and VN23_RS13695

204. Cystathionine L-homocysteine-lyase (deaminating), EC 4.4.1.8
   H2O + Cystathionine => NH3 + Pyruvate + Homocysteine  (cytosol)
   Genes: VN23_RS11245

205. 2-Acetolactate pyruvate-lyase (carboxylating), EC 2.2.1.6
   TPP + ALCTT <=> Pyruvate + 2-Hydroxyethyl-ThPP  (cytosol)
   Genes: VN23_RS19320 and VN23_RS19325

206. (S)-2-Aceto-2-hydroxybutanoate pyruvate-lyase (carboxylating), EC 2.2.1.6
   2-Oxobutyrate + 2-Hydroxyethyl-ThPP <=> TPP + 2-Aceto-2-hydroxybutanoate  (cytosol)
   Genes: VN23_RS19320 and VN23_RS19325

207. trans-Octodec-2-enoyl-ACP:NAD+ oxidoreductase (A-specific), EC 1.3.1.0
   NADH + H+ + trans-Octodec-2-enoyl-ACP => NAD + Octodecanoyl-ACP  (cytosol)
   Genes: VN23_RS16410 and VN23_RS00645

208. isotetradecanoyl-lipoteichoic acid synthesis (n=24), linked, N-acetylglucosamine substituted, EC 2.7.8.-
   24 UDP-N-acetylglucosamine + Isotetradecanoyllipoteichoic acid (n=24), linked, unsubstituted <=> 24 UDP + Isotetradecanoyllipoteichoic acid (n=24), linked, N-acetyl-D-glucosamine  (cytosol)
   Genes: VN23_RS20300

209. menaquinone biosynthesis protein-related, EC 2.5.1.64, 4.1.1.71, 4.1.3.-
   2-Oxoglutarate + H+ + Isochorismate => CO2 + Pyruvate + SHCHC  (cytosol)

210. S-Adenosyl-L-methionine hydrolase, EC 3.3.1.2
   H+ + 5-Methylthioadenosine + L-Homoserine => H2O + S-Adenosyl-L-methionine  (cytosol)

211. Methyltransferase, EC 2.1.1.-
   S-Adenosyl-L-methionine + Tetrahydropteroyltri-L-glutamate => S-Adenosyl-homocysteine + H+ + 5-Methyltetrahydropteroyltri-L-glutamate  (cytosol)
   Genes: VN23_RS08450 and VN23_RS01600

212. Adenosine 3',5'-bisphosphate 3'-phosphohydrolase, EC 3.1.3.7
   H2O + Adenosine 3-5-bisphosphate => Phosphate + AMP  (cytosol)

213. peptide-methionine:thioredoxin-disulfide S-oxidoreductase, EC 1.8.4.12
   H2O + trdox + Peptide-L-methionine <=> trdrd + Peptide-L-methionine (R)-S-oxide  (cytosol)
   Genes: VN23_RS11110

214. hydrogen peroxide reductase (thioredoxin), EC 1.11.1.-
   H2O2 + trdrd => 2 H2O + trdox  (cytosol)
   Genes: VN23_RS02370 and VN23_RS09770